IMP biosynthesis via salvage pathway in Faecalicatena orotica

Class: Purine metabolism. Proteins placed by automatic annotation (unreviewed entries).

Sub-pathway: IMP from hypoxanthine
Step 1 of 1: hypoxanthine phosphoribosyltransferase (EC 2.4.2.8). Genes: A8806_104201 (A0A2Y9BI09)
  GMP + diphosphate = guanine + 5-phospho-alpha-D-ribose 1-diphosphate [RHEA:25424]
  IMP + diphosphate = hypoxanthine + 5-phospho-alpha-D-ribose 1-diphosphate [RHEA:17973]
